Valine, leucine, and isoleucine metabolism in Corynebacterium freneyi DNF00450
Subsystem of EMBL GEMs Corynebacterium freneyi DNF00450, a genome-scale metabolic model of Corynebacterium freneyi DNF00450. It holds 14 reactions and 11 genes.
The model file names no subsystems; reactions are grouped by the subsystem or pathway that their identifiers have in BiGG, VMH, KEGG or MetaCyc, so a group may be only a fragment of its pathway.

1. Acetolactate synthase (ACLS), EC 2.2.1.6
   H+ + 2 Pyruvate → (S)-2-Acetolactate + CO2  (cytosol)
   Genes: WP_035122846.1 and WP_035122847.1

2. Dihydroxy-acid dehydratase (2,3-dihydroxy-3-methylbutanoate) (DHAD1), EC 4.2.1.9
   (R)-2,3-Dihydroxy-3-methylbutanoate → 3-Methyl-2-oxobutanoate + H2O  (cytosol)
   Genes: WP_035122843.1

3. 2-isopropylmalate synthase (IPPS), EC 2.3.3.13
   3-Methyl-2-oxobutanoate + Acetyl-CoA + H2O → 3-Carboxy-3-hydroxy-4-methylpentanoate + Coenzyme A + H+  (cytosol)
   Genes: WP_035122653.1

4. 2-isopropylmalate hydratase (IPPMIb), EC 4.2.1.33
   2-Isopropylmaleate + H2O ⇌ 3-Carboxy-3-hydroxy-4-methylpentanoate  (cytosol)
   Genes: WP_035122142.1 and WP_035122169.1

5. Valine transaminase (VALTA), EC 2.6.1.6
   2-Oxoglutarate + L-Valine ⇌ 3-Methyl-2-oxobutanoate + L-Glutamate  (cytosol)
   Genes: WP_035123212.1

6. Isoleucine transaminase (ILETA), EC 2.6.1.42
   2-Oxoglutarate + L-Isoleucine ⇌ (S)-3-Methyl-2-oxopentanoate + L-Glutamate  (cytosol)
   Genes: WP_035123212.1

7. Leucine transaminase (LEUTA), EC 2.6.1.67
   2-Oxoglutarate + L-Leucine ⇌ 4-Methyl-2-oxopentanoate + L-Glutamate  (cytosol)
   Genes: WP_035123212.1

8. 3-isopropylmalate dehydrogenase (IPMD), EC 1.1.1.85
   3-Carboxy-2-hydroxy-4-methylpentanoate + Nicotinamide adenine dinucleotide → 3-Carboxy-4-methyl-2-oxopentanoate + H+ + Nicotinamide adenine dinucleotide - reduced  (cytosol)
   Genes: WP_035122868.1 or WP_084082905.1

9. 2-Oxo-4-methyl-3-carboxypentanoate decarboxylation (OMCDC), EC 1.1.1.85
   3-Carboxy-4-methyl-2-oxopentanoate + H+ → 4-Methyl-2-oxopentanoate + CO2  (cytosol)
   Genes: none (spontaneous)

10. 3-isopropylmalate dehydratase (IPPMIa), EC 4.2.1.33
   3-Carboxy-2-hydroxy-4-methylpentanoate ⇌ 2-Isopropylmaleate + H2O  (cytosol)
   Genes: WP_035122142.1 and WP_035122169.1

11. L-threonine deaminase (THRD_L), EC 4.3.1.19
   L-Threonine → 2-Oxobutanoate + Ammonium  (cytosol)
   Genes: WP_035122514.1

12. 2-aceto-2-hydroxybutanoate synthase (ACHBS), EC 2.2.1.6
   2-Oxobutanoate + H+ + Pyruvate → (S)-2-Aceto-2-hydroxybutanoate + CO2  (cytosol)

13. Ketol-acid reductoisomerase (2-Acetolactate) (KARA2), EC 1.1.1.86
   (S)-2-Aceto-2-hydroxybutanoate + H+ + Nicotinamide adenine dinucleotide phosphate - reduced ⇌ (R)-2,3-Dihydroxy-3-methylpentanoate + Nicotinamide adenine dinucleotide phosphate  (cytosol)
   Genes: WP_035122848.1

14. Dihydroxy-acid dehydratase (2,3-dihydroxy-3-methylpentanoate) (DHAD2), EC 4.2.1.9
   (R)-2,3-Dihydroxy-3-methylpentanoate → (S)-3-Methyl-2-oxopentanoate + H2O  (cytosol)
   Genes: WP_035122843.1